# Base excision repair - Komagataeibacter nataicola
KEGG pathway kna03410
Organism: Komagataeibacter nataicola (Prokaryotes > Bacteria > Alphaproteobacteria > Komagataeibacter)
The steps and any description are KEGG's general ones. This genome's genes are matched to them by orthology.
Class: Genetic Information Processing > Replication and repair

## Genes
B0W47_06630: endonuclease III [K10773; EC 3.2.2.-, 4.2.99.18]
B0W47_09625: A/G-specific adenine glycosylase [K03575; EC 3.2.2.31]
B0W47_14645: DNA-formamidopyrimidine glycosylase [K10563; EC 3.2.2.23, 4.2.99.18]
B0W47_01020: DNA-3-methyladenine glycosylase [K01246; EC 3.2.2.20]
B0W47_07445: uracil-DNA glycosylase [K21929; EC 3.2.2.27]
B0W47_03565: uracil-DNA glycosylase [K21929; EC 3.2.2.27]
B0W47_12695: exodeoxyribonuclease III [K01142; EC 3.1.11.2]
B0W47_03050: exodeoxyribonuclease III [K01142; EC 3.1.11.2]
B0W47_10370: DNA polymerase I [K02335; EC 2.7.7.7]
B0W47_06990: single-stranded-DNA-specific exonuclease RecJ [K07462; EC 3.1.-.-]
B0W47_03735: DNA ligase (NAD(+)) LigA [K01972; EC 6.5.1.2]
